RNA degradation - Corvus cornix (hooded crow)
KEGG pathway ccw03018
Organism: Corvus cornix (hooded crow) (Eukaryotes > Animals > Birds > Passeriformes)
Derived from the reference map by orthology, which does not show that the pathway is active here.
Class: Genetic Information Processing > Folding, sorting and degradation

The correct processing, quality control and turnover of cellular RNA molecules are critical to many aspects in the expression of genetic information. In eukaryotes, two major pathways of mRNA decay exist and both pathways are initiated by poly(A) shortening of the mRNA. In the 5' to 3' pathway, this is followed by decapping which then permits the 5' to 3' exonucleolytic degradation of transcripts. In the 3' to 5' pathway, the exosome, a large multisubunit complex, plays a key role. The exosome exists in archaeal cells, too. In bacteria, endoribonuclease E, a key enzyme involved in RNA decay and processing, organizes a protein complex called degradosome. RNase E or R interacts with the phosphate-dependent exoribonuclease polynucleotide phosphorylase, DEAD-box helicases, and additional factors in the RNA-degrading complex.

## Interactions and regulation (reference wiring, genes placed by orthology)
- PABPC1/PABPC1L binds BTG4 group (BTG4, BTG2, TOB2, BTG1, TOB1, 120410663 [TOB]).
- PABPC1/PABPC1L activates PAN3 by binding.
- PABPC1/PABPC1L activates CNOT7/CNOT8.

## Genes
- DCPS (104692219): m7GpppX diphosphatase [K12584; EC 3.6.1.59]
- EXOSC1 (104695848): exosome complex component CSL4 isoform X2 [K07573]
- EXOSC2 (104688473): exosome complex component RRP4 [K03679]
- EXOSC3 (109144754): exosome complex component RRP40 [K03681]
- EXOSC8 (104689994): exosome complex component RRP43 isoform X1 [K12586]
- EXOSC6 (120410592): LOW QUALITY PROTEIN: exosome complex component MTR3 [K12587]
- EXOSC7 (104689278): exosome complex component RRP42 [K12589]
- EXOSC5 (120411567): exosome complex component RRP46 isoform X1 [K12590]
- EXOSC9 (104693688): exosome complex component RRP45 [K03678]
- DIS3 (104693128): exosome complex exonuclease RRP44 [K12585; EC 3.1.13.-]
- EXOSC10 (104693231): exosome component 10 [K12591; EC 3.1.13.-]
- C1D (104696579): nuclear nucleic acid-binding protein C1D [K12592]
- MPHOSPH6 (104691829): M-phase phosphoprotein 6 [K12593]
- DIS3L (104683881): DIS3-like exonuclease 1 isoform X2 [K18681; EC 3.1.13.-]
- TENT4A (104685871): terminal nucleotidyltransferase 4A isoform X1 [K03514; EC 2.7.7.19]
- TENT4B (104687453): LOW QUALITY PROTEIN: terminal nucleotidyltransferase 4B [K03514; EC 2.7.7.19]
- ZCCHC7 (104695820): zinc finger CCHC domain-containing protein 7 isoform X1 [K12597]
- MTREX (104686770): exosome RNA helicase MTR4 isoform X1 [K12598; EC 5.6.2.6]
- SKIC3 (104685236): tetratricopeptide repeat protein 37 [K12600]
- SKIC8 (104697463): WD repeat-containing protein 61 [K12602]
- CNOT6 (104689593): CCR4-NOT transcription complex subunit 6 isoform X1 [K12603; EC 3.1.13.4]
- CNOT6L (104696810): CCR4-NOT transcription complex subunit 6-like [K12603; EC 3.1.13.4]
- CNOT1 (104687526): CCR4-NOT transcription complex subunit 1 isoform X1 [K12604]
- CNOT2 (104698384): CCR4-NOT transcription complex subunit 2 [K12605]
- CNOT4 (104696411): CCR4-NOT transcription complex subunit 4 isoform X1 [K10643; EC 2.3.2.27]
- CNOT7 (104690605): CCR4-NOT transcription complex subunit 7 [K12581]
- CNOT8 (104689553): CCR4-NOT transcription complex subunit 8 [K12581]
- CNOT9 (104694196): CCR4-NOT transcription complex subunit 9 isoform X1 [K12606]
- CNOT10 (104689290): CCR4-NOT transcription complex subunit 10 isoform X2 [K12607]
- DHX36 (104688091): LOW QUALITY PROTEIN: ATP-dependent DNA/RNA helicase DHX36 [K14442; EC 5.6.2.6]
- PARN (104684717): poly(A)-specific ribonuclease PARN isoform X1 [K01148; EC 3.1.13.4]
- PNLDC1 (104690370): poly(A)-specific ribonuclease PNLDC1 isoform X4 [K01148; EC 3.1.13.4]
- BTG4 (104692090): protein BTG4 [K14443]
- BTG2 (104692522): protein BTG2 [K14443]
- TOB2 (104696349): protein Tob2 [K14443]
- BTG1 (104698442): protein BTG1 [K14443]
- TOB1 (104694281): protein Tob1 [K14443]
- 120410663: protein BTG1-like [K14443]
- PABPC1 (104692715): polyadenylate-binding protein 1 [K13126]
- PABPC1L (104687757): polyadenylate-binding protein 1-like [K13126]
- PAN3 (104689894): PAN2-PAN3 deadenylation complex subunit PAN3 isoform X1 [K12572]
- DCP1A (104683256): mRNA-decapping enzyme 1A isoform X1 [K12610; EC 3.-.-.-]
- DCP1B (104692244): mRNA-decapping enzyme 1B isoform X3 [K12611; EC 3.-.-.-]
- DCP2 (104684172): m7GpppN-mRNA hydrolase isoform X1 [K12613; EC 3.6.1.62]
- DDX6 (104692040): probable ATP-dependent RNA helicase DDX6 [K12614; EC 5.6.2.7]
- EDC3 (104697433): enhancer of mRNA-decapping protein 3 [K12615]
- EDC4 (104691785): enhancer of mRNA-decapping protein 4 [K12616]
- PATL1 (104684137): LOW QUALITY PROTEIN: protein PAT1 homolog 1 [K12617]
- XRN1 (104693453): 5'-3' exoribonuclease 1 isoform X1 [K12618; EC 3.1.13.-]
- XRN2 (104691474): 5'-3' exoribonuclease 2 isoform X1 [K12619; EC 3.1.13.-]
- 120412188: U8 snoRNA-decapping enzyme-like isoform X1 [K16855; EC 3.6.1.62, 3.6.1.64]
- LSM1 (104694902): U6 snRNA-associated Sm-like protein LSm1 [K12620]
- LSM3 (104683307): U6 snRNA-associated Sm-like protein LSm3 isoform X1 [K12622]
- LSM4 (104697381): U6 snRNA-associated Sm-like protein LSm4 [K12623]
- LSM5 (104690444): U6 snRNA-associated Sm-like protein LSm5 isoform X1 [K12624]
- LSM6 (104697237): U6 snRNA-associated Sm-like protein LSm6 [K12625]
- LSM7 (104696970): U6 snRNA-associated Sm-like protein LSm7 isoform X1 [K12626]
- LSM8 (104698287): LSM8 homolog, U6 small nuclear RNA associated [K12627]
- ENO2 (104687131): gamma-enolase [K01689; EC 4.2.1.11]
- ENO1 (104693328): alpha-enolase [K01689; EC 4.2.1.11]
- PNPT1 (104691500): polyribonucleotide nucleotidyltransferase 1, mitochondrial [K00962; EC 2.7.7.8]
- PFKP (104686451): ATP-dependent 6-phosphofructokinase, platelet type isoform X2 [K00850; EC 2.7.1.11]
- PFKL (104696736): ATP-dependent 6-phosphofructokinase, liver type [K00850; EC 2.7.1.11]
- HSPA9 (104696046): stress-70 protein, mitochondrial isoform X1 [K04043]
- HSPD1 (104693754): 60 kDa heat shock protein, mitochondrial [K04077; EC 5.6.1.7]

## Related pathways
- mRNA surveillance pathway
